Organism: Canis lupus familiaris

Receptors in cell-cell communication lists:
ADGRB1: listed by ConnectomeDB2025; inferred from the human pair; PMID 30477585, 34758294
ADGRB3: listed by ConnectomeDB2025; inferred from the human pair; PMID 34758294

Ligand: RTN4R